AGORA2 Sellimonas intestinalis BR72: Reactions with no subsystem
Organism: Sellimonas intestinalis BR72
6 reactions and 11 genes.

1. ATP synthase (four protons for one ATP) (ATPS4), EC 3.6.3.14
   ADP [cytosol] + 4 H+ [extracellular space] + phosphate [cytosol] => ATP [cytosol] + H2O [cytosol] + 3 H+ [cytosol]
   Genes: unknown gene and AOA56_RS00285 and (AOA56_RS00565 or AOA56_RS00265) and unknown genes and AOA56_RS00270 and AOA56_RS00275 and AOA56_RS00280 and unknown gene

2. cytochrome-c oxidase (2 protons) (CYO1b), EC 1.9.3.1
   2 Ferrocytochrome C + 2 H+ + 0.5 O2 => 2 Ferricytochrome c + H2O  (cytosol)
   Genes: AOA56_RS11500

3. cytochrome-c oxidase (H+/e- = 2) (CYOO3), EC 1.9.3.1
   2 Ferrocytochrome C [cytosol] + 6 H+ [cytosol] + 0.5 O2 [cytosol] => 2 Ferricytochrome c [cytosol] + H2O [cytosol] + 4 H+ [extracellular space]
   Genes: unknown genes and AOA56_RS11500 and unknown gene

4. cytochrome oxidase bd (ubiquinol-8: 2 protons) (CYTBD), EC 1.10.3.14
   2 H+ [cytosol] + 0.5 O2 [cytosol] + Ubiquinol-8 [cytosol] => H2O [cytosol] + 2 H+ [extracellular space] + Ubiquinone-8 [cytosol]
   Genes: unknown genes and (AOA56_RS06315 or AOA56_RS03250) and unknown gene and (AOA56_RS03245 or AOA56_RS10015) and unknown gene

5. frdo (FRDO), EC 1.18.1.2
   Reduced ferredoxin + NADP+ => Oxidized ferredoxin + H+ + NADPH  (cytosol)

6. bio1
   0.0079397 10-Formyltetrahydrofolate + 0.0079397 2-Demethylmenaquinone 8 + 0.0079397 5-Methyltetrahydrofolate + 0.0079397 acyl carrier protein + 0.0018061 Peptidoglycan polymer (n subunits) + 0.0079397 Adenosylcobalamin + 0.0018061 Anteisoheptadecanoyllipoteichoic acid (n=24), linked, unsubstituted + 0.0018061 Anteisoheptadecanoyllipoteichoic acid (n=24), linked, N-acetyl-D-glucosamine + 0.0018061 Anteisoheptadecanoyllipoteichoic acid (n=24), linked, D-alanine substituted + 0.0018061 Anteisoheptadecanoyllipoteichoic acid (n=24), linked, glucose substituted + 0.26756 L-alanine + 0.0079397 S-Adenosyl-L-methionine + 0.1934 L-arginine + 0.14833 L-asparagine + 0.14833 L-aspartate + 41.2914 ATP + 0.0079397 calcium(2+) + 0.0079397 Chloride + 0.0085871 cardiolipin (tetraoctadecanoyl, n-C18:0) + 0.0085871 cardiolipin (14-methyl-hexadecanoyl, anteiso-C17) + 0.0085871 cardiolipin (15-methyl-hexadecanoyl, iso-C17) + 0.0079397 CoA + 0.0079397 Co2+ + 0.026124 CTP + 0.0079397 Cu2+ + 0.056954 L-cysteine + 0.014701 dATP + 0.012174 dCTP + 0.012174 dGTP + DNA replication + 0.014701 dTTP + 0.0079397 FAD + 0.0079397 Fe2+ + 0.0079397 Fe3+ + 0.261 L-glutamine + 0.261 L-glutamate + 0.40933 Glycine + 0.0018061 glycerol teichoic acid (n=45), linked, unsubstituted + 0.0018061 glycerol teichoic acid (n=45), linked, D-ala substituted + 0.0018061 glycerol teichoic acid (n=45), linked, glucose substituted + 0.0079397 Reduced glutathione + 0.042403 GTP + 41.257 H+ + 0.081948 L-histidine + 0.0018061 Isoheptadecanoyllipoteichoic acid (n=24), linked, unsubstituted + 0.0018061 Isoheptadecanoyllipoteichoic acid (n=24), linked, N-acetyl-D-glucosamine + 0.0018061 Isoheptadecanoyllipoteichoic acid (n=24), linked, D-alanine substituted + 0.0018061 Isoheptadecanoyllipoteichoic acid (n=24), linked, glucose substituted + 0.27043 L-isoleucine + 0.0079397 potassium + 0.34746 L-leucine + 0.3237 L-lysine + 0.1135 L-methionine + 0.0079397 magnesium + 0.0079397 Mn2+ + 0.0079397 Menaquinone 8 + 0.0079397 NAD+ + 0.0079397 NADP+ + 0.0085871 phosphatidylethanolamine (dioctadecanoyl, n-C18:0) + 0.0085871 Phosphatidylethanolamine (14-methyl-hexadecanoyl, anteiso-C17) + 0.0085871 Phosphatidylethanolamine (15-methyl-hexadecanoyl, iso-C17) + 0.0085871 Phosphatidylglycerol (dioctadecanoyl, n-C18:0) + 0.0085871 Phosphatidylglycerol (14-methyl-hexadecanoyl, anteiso-C17) + 0.0085871 Phosphatidylglycerol (15-methyl-hexadecanoyl, iso-C17) + 0.17619 L-phenylalanine + 0.0079397 Protoheme + 0.16103 L-proline + Protein biosynthesis + 0.0079397 Putrescine + 0.0079397 Pyridoxal 5-phosphate + 0.0079397 Ubiquinone-8 + 0.0079397 Riboflavin + RNA transcription + 0.21675 L-serine + 0.0079397 Siroheme + 0.0079397 sulfate + 0.0079397 Spermidine + 0.0018061 Stearoyllipoteichoic acid (n=24), linked, unsubstituted + 0.0018061 Stearoyllipoteichoic acid (n=24), linked, N-acetyl-D-glucosamine + 0.0018061 Stearoyllipoteichoic acid (n=24), linked, D-alanine substituted + 0.0018061 Stearoyllipoteichoic acid (n=24), linked, glucose substituted + 0.0018061 minor teichoic acid (acetylgalactosamine glucose phosphate, n=30) + 0.0079397 5,6,7,8-Tetrahydrofolate + 0.0079397 Thiamine diphosphate + 0.18684 L-threonine + 0.054496 L-tryptophan + 0.11104 L-tyrosine + 0.0018061 Undecaprenyl diphosphate + 0.028225 UTP + 0.30772 L-valine + 0.0079397 Zinc => 0.0072242 Peptidoglycan polymer (n-1 subunits) + 41.257 ADP + 0.0079397 apoprotein + Produced biomass + 0.0079397 Cobinamide + 0.0079397 5,6-Dimethylbenzimidazole + 45.354 H2O + 41.2491 phosphate + 0.1849 Diphosphate  (cytosol)

Genes: AOA56_RS00285, AOA56_RS00565, AOA56_RS00265, AOA56_RS00270, AOA56_RS00275, AOA56_RS00280, AOA56_RS11500, AOA56_RS06315, AOA56_RS03250, AOA56_RS03245, AOA56_RS10015